Organism: Clostridium manihotivorum. Proteins placed by automatic annotation (unreviewed entries).

Sub-pathway: 2-oxobutanoate from L-threonine
Step 1 of 1: threonine ammonia-lyase (EC 4.3.1.19). Genes: C1I91_26195 (A0A410E0I1)
  L-threonine = 2-oxobutanoate + NH4(+) [RHEA:22108]

Sub-pathway: 2-oxobutanoate from pyruvate
Step 1 of 3: (R)-citramalate synthase (EC 2.3.3.21). Genes: C1I91_05355 (A0A3R5QWG8)
  pyruvate + acetyl-CoA + H2O = (3R)-citramalate + CoA + H(+) [RHEA:19045]

Sub-pathway: L-isoleucine from 2-oxobutanoate
Step 1 of 4: acetolactate synthase (EC 2.2.1.6). Genes: ilvB (C1I91_05380, A0A3R5QS15), C1I91_05350 (A0A3R5TDV3)
  2 pyruvate + H(+) = (2S)-2-acetolactate + CO2 [RHEA:25249]
Step 2 of 4: ketol-acid reductoisomerase (NADP(+)) (EC 1.1.1.86); ketol-acid reductoisomerase [NAD(P)(+)] (EC 1.1.1.383). Genes: ilvC (C1I91_05390, A0A3R5V6A0)
  (2R)-2,3-dihydroxy-3-methylbutanoate + NADP(+) = (2S)-2-acetolactate + NADPH + H(+) [RHEA:22068]
  (2R,3R)-2,3-dihydroxy-3-methylpentanoate + NADP(+) = (S)-2-ethyl-2-hydroxy-3-oxobutanoate + NADPH + H(+) [RHEA:13493]
Step 3 of 4: dihydroxy-acid dehydratase (EC 4.2.1.9). Genes: ilvD (C1I91_05375, A0A3R5X0B9)
  (2R,3R)-2,3-dihydroxy-3-methylpentanoate = (S)-3-methyl-2-oxopentanoate + H2O [RHEA:27694]
  (2R)-2,3-dihydroxy-3-methylbutanoate = 3-methyl-2-oxobutanoate + H2O [RHEA:24809]
Step 4 of 4: branched-chain-amino-acid transaminase (EC 2.6.1.42). Genes: C1I91_02155 (A0A410DNB3)
  L-leucine + 2-oxoglutarate = 4-methyl-2-oxopentanoate + L-glutamate [RHEA:18321]
  L-valine + 2-oxoglutarate = 3-methyl-2-oxobutanoate + L-glutamate [RHEA:24813]
  L-isoleucine + 2-oxoglutarate = (S)-3-methyl-2-oxopentanoate + L-glutamate [RHEA:24801]

Pathway: L-isoleucine biosynthesis (amino-acid biosynthesis) in Clostridium manihotivorum.
